Organism: Camptotheca acuminata
Source: CacuminataCyc enzyme list, placed on PMN pathways by enzyme name (computationally predicted pathway/genome database)

Steps:
1. UDP-α-D-glucuronate => UDP-α-D-galacturonate (EC 5.1.3.6)
   enzyme: UDP-glucuronate 4-epimerase, encoded by CACGENE07986, CACGENE26014, CACGENE11740, CACGENE27387, CACGENE27411, CACGENE27412, CACGENE02053, CACGENE02677, CACGENE03730, CACGENE06666, CACGENE25316

Genes (11): CACGENE07986, CACGENE26014, CACGENE11740, CACGENE27387, CACGENE27411, CACGENE27412, CACGENE02053, CACGENE02677, CACGENE03730, CACGENE06666, CACGENE25316

The pathway described above is: UDP-α-D-galacturonate biosynthesis I (from UDP-D-glucuronate)

Identifier: PWY-4861
Synonyms: UDP-galacturonic acid biosynthesis; UDP-GalA biosynthesis; UDP-D-galacturonate biosynthesis I (from UDP-D-glucuronate)
Pathway class: UDP-sugar Biosynthesis
Part of: UDP-sugars interconversion
Evidence in the reference record: computational

Summary (from the reference record of this pathway):
General Information: Galacturonate (GalA) is a major sugar residue of plant polysaccharides and a minor component of some plant arabinogalactan proteins [PMID 8727785]. GalA is also found in various cell-surface polysaccharides of different Gram-negative and Gram-positive bacteria (for review, see [PMID 15563616]). The incorporation of GalA into those polysaccharides is performed by transfer of the GalA residue from its activated nucleotide-sugar form: UDP-α-D-galacturonate (UDP-GalA). This nucleotide sugar is formed through the conversion of UDP-α-D-glucuronate (UDP-GlcA) to UDP-GalA by a nucleotide-sugar 4-epimerase. For some plants, the UDP-α-D-glucuronate biosynthesis (from myo-inositol) leading to the formation of UDP-GlcA from myo-inositol was shown to be a major source of UDP-GalA. However, myo-inositol is not always a quantitatively important source of carbon for cell wall uronide and pentose units.
